Phospholipid biosynthesis in Allomeiothermus silvanus DSM 9946

Genome GCF_000092125.1 (Deinococcota); 4 of 8 orthologous groups present.

- PlsC, 1-acyl-sn-glycerol-3-phosphate acyltransferase (COG0204; EC 2.3.1.51): MESIL_RS02205 (WP_013156978.1, 212 aa), MESIL_RS04845 (WP_013157451.1, 198 aa), MESIL_RS07490 (WP_013157948.1, 228 aa)
- CdsA, CDP-diglyceride synthetase (COG0575; EC 2.7.7.41): MESIL_RS09860 (WP_245393765.1, 261 aa)
- Cls, Phosphatidylserine/phosphatidylglycerophosphate/cardiolipin synthase (COG1502; EC 2.7.8.8): MESIL_RS13045 (WP_245393678.1, 374 aa)
- PgpB, Membrane-associated phospholipid phosphatase (COG0671; EC 3.1.3.27): MESIL_RS12890 (WP_013158960.1, 209 aa), MESIL_RS15255 (WP_013159400.1, 271 aa), MESIL_RS15840 (WP_013159502.1, 218 aa)
Not found in this genome: PlsB (COG2937), Psd (COG0688), PgsA (COG0558), PgpA (COG1267)
